One subsystem of EMBL GEMs Tsukamurella pulmonis DSM 44142, a genome-scale metabolic model of Tsukamurella pulmonis DSM 44142: 13 reactions and 17 genes.
The model file names no subsystems; reactions are grouped by the subsystem or pathway that their identifiers have in BiGG, VMH, KEGG or MetaCyc, so a group may be only a fragment of its pathway.

- L-Aspartate + ATP <-> 4-Phospho-L-aspartate + ADP in the cytosol. Aspartate kinase (EC 2.7.2.4), encoded by WP_068531772.1.
- L-Aspartate 4-semialdehyde + NADP+ + Phosphate <-> 4-Phospho-L-aspartate + H+ + NADPH in the cytosol. Aspartate-semialdehyde dehydrogenase (EC 1.2.1.11), encoded by WP_068531770.1.
- L-Allo-threonine + NADP+ <-> L-2-Amino-3-oxobutanoate + H+ + NADPH in the cytosol. L-allo-threonine dehydrogenase (EC 1.1.1.381), encoded by WP_068532726.1 or WP_068536292.1.
- L-Homoserine + NADP+ <-> L-Aspartate 4-semialdehyde + H+ + NADPH in the cytosol. Homoserine dehydrogenase (NADPH) (EC 1.1.1.3), encoded by WP_068566424.1.
- L-Aspartate 4-semialdehyde + Pyruvate -> 2,3-Dihydrodipicolinate + H+ + 2 H2O in the cytosol. Dihydrodipicolinate synthase, encoded by WP_068564795.1 or WP_068565292.1 or WP_068565643.1.
- 2,3-Dihydrodipicolinate + H+ + NADPH -> NADP+ + 2,3,4,5-Tetrahydrodipicolinate in the cytosol. Dihydrodipicolinate reductase (NADPH) (EC 1.3.1.26), encoded by WP_068535386.1.
- H2O + Succinyl-CoA + 2,3,4,5-Tetrahydrodipicolinate -> CoA + N-Succinyl-2-L-amino-6-oxoheptanedioate in the cytosol. Tetrahydrodipicolinate succinylase (EC 2.3.1.117), encoded by WP_068532508.1.
- 2-Oxoglutarate + N-Succinyl-LL-2,6-diaminoheptanedioate <-> L-Glutamate + N-Succinyl-2-L-amino-6-oxoheptanedioate in the cytosol. Succinyldiaminopimelate transaminase (EC 2.6.1.17), encoded by WP_068528024.1 or WP_082756686.1.
- ATP + L-Homoserine -> ADP + H+ + O-Phospho-L-homoserine in the cytosol. Homoserine kinase (EC 2.7.1.39), encoded by WP_068566420.1.
- H2O + O-Phospho-L-homoserine -> Phosphate + L-Threonine in the cytosol. Threonine synthase (EC 4.2.3.1), encoded by WP_068566422.1.
- H2O + N-Succinyl-LL-2,6-diaminoheptanedioate -> LL-2,6-Diaminoheptanedioate + Succinate in the cytosol. Succinyl-diaminopimelate desuccinylase (EC 3.5.1.18), encoded by WP_068566494.1.
- LL-2,6-Diaminoheptanedioate <-> Meso-2,6-Diaminoheptanedioate in the cytosol. Diaminopimelate epimerase (EC 5.1.1.7), encoded by WP_068535316.1.
- Meso-2,6-Diaminoheptanedioate + H+ -> CO2 + L-Lysine in the cytosol. Diaminopimelate decarboxylase (EC 4.1.1.20), encoded by WP_068566426.1.

Genes: WP_068531770.1, WP_068531772.1, WP_068532726.1, WP_068536292.1, WP_068566426.1, WP_068535316.1, WP_068535386.1, WP_068564795.1, WP_068565292.1, WP_068565643.1, WP_068566424.1, WP_068566420.1, WP_068566494.1, WP_068528024.1, WP_082756686.1, WP_068532508.1, WP_068566422.1

Subsystem: Threonine and Lysine Metabolism